# Novobiocin biosynthesis - Pseudomonas cimarronensis MAC6
KEGG pathway pcim00401
Organism: Pseudomonas cimarronensis MAC6 (Prokaryotes > Bacteria > other Gammaproteobacteria > Pseudomonadales)
The steps and any description are KEGG's general ones. This genome's genes are matched to them by orthology.
Only part of this genome's gene assignments is listed here.
Class: Metabolism > Biosynthesis of other secondary metabolites

Reactions
- L-Tyrosine <=> 3-(4-Hydroxyphenyl)pyruvate. L-Tyrosine + 2-Oxoglutarate <=> 3-(4-Hydroxyphenyl)pyruvate + L-Glutamate (R00734, EC 2.6.1.9). Catalysed by histidinol-phosphate aminotransferase: hisC (ACOCLD_09390), hisC (ACOCLD_18665).
